L-threonine biosynthesis in Psychromicrobium lacuslunae

Class: Amino-acid biosynthesis. Proteins placed by automatic annotation (unreviewed entries).

Sub-pathway: L-threonine from L-aspartate
Step 1 of 5: aspartate kinase (EC 2.7.2.4). Genes: UM93_15520 (A0A0D4C2G6)
  L-aspartate + ATP = 4-phospho-L-aspartate + ADP [RHEA:23776]
Step 3 of 5: homoserine dehydrogenase (EC 1.1.1.3). Genes: UM93_07220 (A0A0D4BYY2)
  L-homoserine + NAD(+) = L-aspartate 4-semialdehyde + NADH + H(+) [RHEA:15757]
  L-homoserine + NADP(+) = L-aspartate 4-semialdehyde + NADPH + H(+) [RHEA:15761]
Step 4 of 5: homoserine kinase (EC 2.7.1.39). Genes: thrB (UM93_07210, A0A0D4C3H5)
  L-homoserine + ATP = O-phospho-L-homoserine + ADP + H(+) [RHEA:13985]
Step 5 of 5: threonine synthase (EC 4.2.3.1). Genes: UM93_07215 (A0A0D4BYF9)
  O-phospho-L-homoserine + H2O = L-threonine + phosphate [RHEA:10840]
